Pathway: Pentose phosphate pathway - Vibrio diabolicus
KEGG pathway vdb00030
Organism: Vibrio diabolicus (Prokaryotes > Bacteria > other Gammaproteobacteria > Vibrio)
Genes are placed on KEGG's reference pathway by orthology. The organism may not use every step.
Class: Metabolism > Carbohydrate metabolism

The pentose phosphate pathway is a process of glucose turnover that produces NADPH as reducing equivalents and pentoses as essential parts of nucleotides. There are two different phases in the pathway. One is irreversible oxidative phase in which glucose-6P is converted to ribulose-5P by oxidative decarboxylation, and NADPH is generated. The other is reversible non-oxidative phase in which phosphorylated sugars are interconverted to generate xylulose-5P, ribulose-5P, and ribose-5P. Phosphoribosyl pyrophosphate (PRPP) formed from ribose-5P is an activated compound used in the biosynthesis of histidine and purine/pyrimidine nucleotides. This pathway map also shows the Entner-Doudoroff pathway where 6-P-gluconate is dehydrated and then cleaved into pyruvate and glyceraldehyde-3P.

## Pentose phosphate pathway (Pentose phosphate cycle) (module M00004, complete in this genome)
1) beta-D-Glucose 6-phosphate => D-Glucono-1,5-lactone 6-phosphate. beta-D-Glucose 6-phosphate + NADP+ <=> D-Glucono-1,5-lactone 6-phosphate + NADPH + H+ (R02736, EC 1.1.1.363, 1.1.1.49). Catalysed by glucose-6-phosphate 1-dehydrogenase: AL552_15265. Alternatively: beta-D-Glucose 6-phosphate + NAD+ <=> D-Glucono-1,5-lactone 6-phosphate + NADH + H+ (R10907, EC 1.1.1.363). Catalysed by glucose-6-phosphate 1-dehydrogenase: AL552_15265.
2) D-Glucono-1,5-lactone 6-phosphate => 6-Phospho-D-gluconate. D-Glucono-1,5-lactone 6-phosphate + H2O <=> 6-Phospho-D-gluconate (R02035, EC 3.1.1.31). Catalysed by 6-phosphogluconolactonase: pgl (AL552_15270).
3) 6-Phospho-D-gluconate => D-Ribulose 5-phosphate. 6-Phospho-D-gluconate + NADP+ <=> D-Ribulose 5-phosphate + CO2 + NADPH + H+ (R01528, EC 1.1.1.44). Catalysed by 6-phosphogluconate dehydrogenase: AL552_15275. Alternatively: 6-Phospho-D-gluconate + NAD+ <=> D-Ribulose 5-phosphate + CO2 + NADH + H+ (R10221, EC 1.1.1.343). Catalysed by 6-phosphogluconate dehydrogenase: AL552_15275.
4) D-Ribulose 5-phosphate <=> D-Xylulose 5-phosphate (R01529, EC 5.1.3.1). Catalysed by ribulose-phosphate 3-epimerase: AL552_22550.
5) From the product of step 3: D-Ribulose 5-phosphate <=> D-Ribose 5-phosphate. D-Ribose 5-phosphate <=> D-Ribulose 5-phosphate (R01056, EC 5.3.1.6). Catalysed by ribose 5-phosphate isomerase A: AL552_21665.
6) D-Ribose 5-phosphate + D-Xylulose 5-phosphate <=> Sedoheptulose 7-phosphate + D-Glyceraldehyde 3-phosphate. Sedoheptulose 7-phosphate + D-Glyceraldehyde 3-phosphate <=> D-Ribose 5-phosphate + D-Xylulose 5-phosphate (R01641, EC 2.2.1.1). Catalysed by transketolase: tkt (AL552_05520), tkt (AL552_21725).
7) Sedoheptulose 7-phosphate + D-Glyceraldehyde 3-phosphate <=> D-Erythrose 4-phosphate + D-Fructose 6-phosphate (R08575, EC 2.2.1.2). Catalysed by transaldolase: tal (AL552_05525).
8) D-Erythrose 4-phosphate + D-Xylulose 5-phosphate <=> D-Fructose 6-phosphate + D-Glyceraldehyde 3-phosphate. D-Fructose 6-phosphate + D-Glyceraldehyde 3-phosphate <=> D-Erythrose 4-phosphate + D-Xylulose 5-phosphate (R01067, EC 2.2.1.1). Catalysed by transketolase: tkt.
9) D-Fructose 6-phosphate <=> alpha-D-Glucose 6-phosphate. alpha-D-Glucose 6-phosphate <=> D-Fructose 6-phosphate (R13199, EC 5.3.1.9). Catalysed by glucose-6-phosphate isomerase: AL552_22505.
10) alpha-D-Glucose 6-phosphate <=> beta-D-Glucose 6-phosphate (R02739, EC 5.3.1.9). Catalysed by glucose-6-phosphate isomerase: AL552_22505.

## Entner-Doudoroff pathway, glucose-6P => glyceraldehyde-3P + pyruvate (module M00008, complete in this genome)
1) beta-D-Glucose 6-phosphate => D-Glucono-1,5-lactone 6-phosphate. Reaction R02736 (AL552_15265), as in step 1 of module M00004.
2) D-Glucono-1,5-lactone 6-phosphate => 6-Phospho-D-gluconate. Reaction R02035 (pgl), as in step 2 of module M00004.
3) 6-Phospho-D-gluconate => 2-Dehydro-3-deoxy-6-phospho-D-gluconate. 6-Phospho-D-gluconate <=> 2-Dehydro-3-deoxy-6-phospho-D-gluconate + H2O (R02036, EC 4.2.1.12). Catalysed by phosphogluconate dehydratase: AL552_24960.
4) 2-Dehydro-3-deoxy-6-phospho-D-gluconate <=> D-Glyceraldehyde 3-phosphate + Pyruvate (R05605, EC 4.1.2.14). Catalysed by 2-dehydro-3-deoxyphosphogluconate aldolase / (4S)-4-hydroxy-2-oxoglutarate aldolase: AL552_24975.

## Formaldehyde assimilation, ribulose monophosphate pathway (module M00345, partly present)
1) D-Ribulose 5-phosphate + Formaldehyde <=> D-arabino-Hex-3-ulose 6-phosphate. Reaction R05338. No gene is listed for this step.
2) D-arabino-Hex-3-ulose 6-phosphate <=> D-Fructose 6-phosphate. Reaction R05339. No gene is listed for this step.
3) D-Fructose 6-phosphate => D-Fructose 1,6-bisphosphate. ATP + D-Fructose 6-phosphate <=> ADP + D-Fructose 1,6-bisphosphate (R00756, EC 2.7.1.11). Catalysed by 6-phosphofructokinase 1: pfkA (AL552_23145).
4) D-Fructose 1,6-bisphosphate <=> D-Glyceraldehyde 3-phosphate. D-Fructose 1,6-bisphosphate <=> Glycerone phosphate + D-Glyceraldehyde 3-phosphate (R01068, EC 4.1.2.13). Catalysed by fructose-bisphosphate aldolase, class II: AL552_21700.

## Further reactions
D-Ribose 5-phosphate <=> 5-Phospho-alpha-D-ribose 1-diphosphate. ATP + D-Ribose 5-phosphate <=> AMP + 5-Phospho-alpha-D-ribose 1-diphosphate (R01049, EC 2.7.6.1). Catalysed by ribose-phosphate pyrophosphokinase: AL552_12095.
D-Fructose 1,6-bisphosphate => D-Fructose 6-phosphate. D-Fructose 1,6-bisphosphate + H2O <=> D-Fructose 6-phosphate + Orthophosphate (R00762, EC 3.1.3.11). Catalysed by fructose-1,6-bisphosphatase II: glpX (AL552_09640); fructose-1,6-bisphosphatase I: AL552_09970.
alpha-D-Glucose 6-phosphate <=> beta-D-Fructose 6-phosphate (R02740, EC 5.3.1.9). Catalysed by glucose-6-phosphate isomerase: AL552_22505.
D-Gluconic acid => 6-Phospho-D-gluconate. ATP + D-Gluconic acid <=> ADP + 6-Phospho-D-gluconate (R01737, EC 2.7.1.12). Catalysed by gluconokinase: idnK (AL552_24965).
D-Ribose <=> D-Ribose 5-phosphate. ATP + D-Ribose <=> ADP + D-Ribose 5-phosphate (R01051, EC 2.7.1.15). Catalysed by ribokinase: AL552_06185.
alpha-D-Ribose 1-phosphate <=> D-Ribose 5-phosphate (R01057, EC 5.4.2.2, 5.4.2.7). Catalysed by phosphoglucomutase: AL552_12585; phosphopentomutase: AL552_20805.
2-Deoxy-D-ribose 1-phosphate <=> 2-Deoxy-D-ribose 5-phosphate (R02749, EC 5.4.2.7). Catalysed by phosphopentomutase: AL552_20805.
2-Deoxy-D-ribose 5-phosphate <=> D-Glyceraldehyde 3-phosphate. 2-Deoxy-D-ribose 5-phosphate <=> D-Glyceraldehyde 3-phosphate + Acetaldehyde (R01066, EC 4.1.2.4). Catalysed by deoxyribose-phosphate aldolase: AL552_20815.
Deoxyribose <=> 2-Deoxy-D-ribose 5-phosphate. 2-Deoxy-D-ribose 5-phosphate + ADP <=> Deoxyribose + ATP (R02750, EC 2.7.1.15). Catalysed by ribokinase: AL552_06185.

## Modules complete in this genome
Pentose phosphate pathway (Pentose phosphate cycle) (M00004)
PRPP biosynthesis, ribose-5P => PRPP (M00005)
Pentose phosphate pathway, oxidative phase, glucose-6P => ribulose-5P (M00006)
Pentose phosphate pathway, non-oxidative phase, fructose-6P => ribose-5P (M00007)
Entner-Doudoroff pathway, glucose-6P => glyceraldehyde-3P + pyruvate (M00008)
